# C5-Branched dibasic acid metabolism - Xanthomonas rydalmerensis
KEGG pathway xry00660
Organism: Xanthomonas rydalmerensis (Prokaryotes > Bacteria > other Gammaproteobacteria > Xanthomonas)
Projected from a reference pathway through KEGG orthologs, so not all of it need apply to this organism.
Only part of this genome's gene assignments is listed here.
Class: Metabolism > Carbohydrate metabolism

## Isoleucine biosynthesis, pyruvate => 2-oxobutanoate (module M00535, partly present)
1) Pyruvate => (R)-2-Methylmalate. Reaction R07399.
2) (R)-2-Methylmalate <=> 2-Methylmaleate. (R)-2-Methylmalate <=> 2-Methylmaleate + H2O (R03896, EC 4.2.1.35). Catalysed by 3-isopropylmalate/(R)-2-methylmalate dehydratase large subunit: leuC (QN244_04660); 3-isopropylmalate/(R)-2-methylmalate dehydratase small subunit: leuD (QN244_04650).
3) 2-Methylmaleate <=> D-erythro-3-Methylmalate. 2-Methylmaleate + H2O <=> D-erythro-3-Methylmalate (R03898, EC 4.2.1.35). Catalysed by 3-isopropylmalate/(R)-2-methylmalate dehydratase large subunit: leuC; 3-isopropylmalate/(R)-2-methylmalate dehydratase small subunit: leuD.
4) D-erythro-3-Methylmalate <=> 2-Oxobutanoate. 2-Oxobutanoate + CO2 + NADH + H+ <=> D-erythro-3-Methylmalate + NAD+ (R00994, EC 1.1.1.85). Catalysed by 3-isopropylmalate dehydrogenase: leuB (QN244_04645).

## Further reactions
* Pyruvate => (S)-2-Acetolactate. (S)-2-Acetolactate + CO2 <=> 2 Pyruvate (R00226, EC 2.2.1.6). Catalysed by acetolactate synthase I/II/III large subunit: ilvG (QN244_04680).
* Itaconate <=> Itaconyl-CoA. ATP + Itaconate + CoA <=> ADP + Orthophosphate + Itaconyl-CoA (R02404, EC 6.2.1.5). Catalysed by succinyl-CoA synthetase alpha subunit: sucD (QN244_05580); succinyl-CoA synthetase beta subunit: sucC (QN244_05575).
